Organism: Mus musculus (translated from human by orthology)
Evidence: text mining, prediction, high-throughput screens or automatic expansion of pathway diagrams; not curated as such by hand

Text-mined or predicted regulation:
- Transcription factors without a cited paper, each regulates transcription of [this gene product]: Brf2, Eomes, Gata1, Nfe2l1, Nr1h3 [ReMap, DoRothEA confidence D]; Cebpa, Ctcf, E2f1, E2f4, Egr1, Esr1, Foxa1, Gata2, Gata3, Spi1, Stat1, Tfap2c [PAZAR, DoRothEA confidence D]

Target: Epb41l4a
Identifier: P52963
Protein name: Band 4.1-like protein 4A